A KEGG organism pathway
Organism: Leptopilina boulardi (Eukaryotes > Animals > Insects > Hymenoptera)
Derived from the reference map by orthology, which does not show that the pathway is active here.
Only part of this genome's gene assignments is listed here.

Reaction sequence 1 (genes listed for only part of it):
Step 1: 4-Hydroxybenzoate + all-trans-Polyprenyl diphosphate => 4-Hydroxy-3-polyprenylbenzoate. all-trans-Polyprenyl diphosphate + 4-Hydroxybenzoate <=> 4-Hydroxy-3-polyprenylbenzoate + Diphosphate (R05000, EC 2.5.1.39). Catalysed by 4-hydroxybenzoate polyprenyltransferase: Coq2 (127286527).
Step 2: 4-Hydroxy-3-polyprenylbenzoate => 3,4-Dihydroxy-5-polyprenylbenzoate. 4-Hydroxy-3-polyprenylbenzoate + 2 Reduced [2Fe-2S] ferredoxin + Oxygen + 2 H+ <=> 3,4-Dihydroxy-5-polyprenylbenzoate + 2 Oxidized [2Fe-2S] ferredoxin + H2O (R08770, EC 1.14.15.45). Catalysed by 4-hydroxy-3-polyprenylbenzoate 5-hydroxylase / 2-methoxy-6-polyprenylphenol 4-hydroxylase: Coq6 (127276685).
Step 3: 3,4-Dihydroxy-5-polyprenylbenzoate => 3-Methoxy-4-hydroxy-5-polyprenylbenzoate. 3,4-Dihydroxy-5-polyprenylbenzoate + S-Adenosyl-L-methionine <=> 3-Methoxy-4-hydroxy-5-polyprenylbenzoate + S-Adenosyl-L-homocysteine (R08771, EC 2.1.1.114). Catalysed by polyprenyldihydroxybenzoate methyltransferase / 3-demethylubiquinol 3-O-methyltransferase: Coq3 (127279306).
Step 4: 3-Methoxy-4-hydroxy-5-polyprenylbenzoate => 2-Polyprenyl-6-methoxyphenol. Reaction R08772.
Step 5: 2-Polyprenyl-6-methoxyphenol => 2-Methoxy-6-all-trans-polyprenyl-1,4-benzoquinol. 2-Polyprenyl-6-methoxyphenol + 2 Reduced [2Fe-2S] ferredoxin + Oxygen + 2 H+ <=> 2-Methoxy-6-all-trans-polyprenyl-1,4-benzoquinol + 2 Oxidized [2Fe-2S] ferredoxin + H2O (R13426, EC 1.14.15.46). Catalysed by 4-hydroxy-3-polyprenylbenzoate 5-hydroxylase / 2-methoxy-6-polyprenylphenol 4-hydroxylase: Coq6.
Step 6: 2-Methoxy-6-all-trans-polyprenyl-1,4-benzoquinol => 5-Methoxy-2-methyl-3-(all-trans-polyprenyl)benzene-1,4-diol. S-Adenosyl-L-methionine + 2-Methoxy-6-all-trans-polyprenyl-1,4-benzoquinol <=> S-Adenosyl-L-homocysteine + 5-Methoxy-2-methyl-3-(all-trans-polyprenyl)benzene-1,4-diol (R09737, EC 2.1.1.201). Catalysed by 2-methoxy-6-polyprenyl-1,4-benzoquinol methylase: Coq5 (127279323).
Step 7: 5-Methoxy-2-methyl-3-(all-trans-polyprenyl)benzene-1,4-diol <=> 2-Polyprenyl-3-methyl-6-methoxy-1,4-benzoquinone. Reaction R13456.
Step 8: 2-Polyprenyl-3-methyl-6-methoxy-1,4-benzoquinone => 2-Polyprenyl-3-methyl-5-hydroxy-6-methoxy-1,4-benzoquinone. 2-Polyprenyl-3-methyl-6-methoxy-1,4-benzoquinone + NADH + Oxygen <=> 2-Polyprenyl-3-methyl-5-hydroxy-6-methoxy-1,4-benzoquinone + NAD+ + H2O (R13408, EC 1.14.13.253). Catalysed by 3-demethoxyubiquinone 3-hydroxylase (NADH): Coq7 (127281149).
Step 9: 2-Polyprenyl-3-methyl-5-hydroxy-6-methoxy-1,4-benzoquinone <=> Ubiquinone. 2-Polyprenyl-3-methyl-5-hydroxy-6-methoxy-1,4-benzoquinone + S-Adenosyl-L-methionine <=> Ubiquinone + S-Adenosyl-L-homocysteine (R08781, EC 2.1.1.64). Catalysed by polyprenyldihydroxybenzoate methyltransferase / 3-demethylubiquinol 3-O-methyltransferase: Coq3.

Further reactions:
- 5-Methoxy-2-methyl-3-(all-trans-polyprenyl)benzene-1,4-diol => 3-Demethylubiquinol. 5-Methoxy-2-methyl-3-(all-trans-polyprenyl)benzene-1,4-diol + Reduced acceptor + Oxygen <=> 3-Demethylubiquinol + Acceptor + H2O (R12067, EC 1.14.99.60). Catalysed by 3-demethoxyubiquinol 3-hydroxylase: Coq7.
- Vitamin K1 epoxide => Phylloquinone. Phylloquinone + Oxidized dithiothreitol + H2O <=> Vitamin K1 epoxide + Dithiothreitol (R03511, EC 1.17.4.4). Catalysed by vitamin-K-epoxide reductase (warfarin-sensitive): Vkor (127283293).
- Links 2-Polyprenyl-3-methyl-6-methoxy-1,4-benzoquinone and 2-Polyprenyl-3-methyl-5-hydroxy-6-methoxy-1,4-benzoquinone. 2-Polyprenyl-3-methyl-6-methoxy-1,4-benzoquinone + Reduced acceptor + Oxygen <=> 2-Polyprenyl-3-methyl-5-hydroxy-6-methoxy-1,4-benzoquinone + Acceptor + H2O (R08775, EC 1.14.13.-). Catalysed by 3-demethoxyubiquinol 3-hydroxylase: Coq7.
- 2,3-Epoxymenaquinone => Menaquinone. 2,3-Epoxymenaquinone + Dithiothreitol <=> Menaquinone + Oxidized dithiothreitol + H2O (R09992, EC 1.17.4.4). Catalysed by vitamin-K-epoxide reductase (warfarin-sensitive): Vkor.
- L-Tyrosine => 3-(4-Hydroxyphenyl)pyruvate. L-Tyrosine + 2-Oxoglutarate <=> 3-(4-Hydroxyphenyl)pyruvate + L-Glutamate (R00734, EC 2.6.1.5). Catalysed by tyrosine aminotransferase: Tat (127280089).
- 3-(4-Hydroxyphenyl)pyruvate => Homogentisate. 3-(4-Hydroxyphenyl)pyruvate + Oxygen <=> Homogentisate + CO2 (R02521, EC 1.13.11.27). Catalysed by 4-hydroxyphenylpyruvate dioxygenase: Hpd (127276863).
- 2-Hexaprenyl-3-methyl-5-hydroxy-6-methoxy-1,4-benzoquinone => Ubiquinone. 2-Hexaprenyl-3-methyl-5-hydroxy-6-methoxy-1,4-benzoquinone + S-Adenosyl-L-methionine <=> Ubiquinone-6 + S-Adenosyl-L-homocysteine (R02175, EC 2.1.1.64). Catalysed by polyprenyldihydroxybenzoate methyltransferase / 3-demethylubiquinol 3-O-methyltransferase: Coq3.
- S-Adenosyl-L-methionine + 3-Demethylubiquinone-9 <=> S-Adenosyl-L-homocysteine + Ubiquinone-9 (R07235, EC 2.1.1.64). Catalysed by polyprenyldihydroxybenzoate methyltransferase / 3-demethylubiquinol 3-O-methyltransferase: Coq3.
- 2-Polyprenyl-6-methoxyphenol + Oxygen <=> 2-Polyprenyl-6-methoxy-1,4-benzoquinone + H2O (R08773, EC 1.14.13.-). Catalysed by 4-hydroxy-3-polyprenylbenzoate 5-hydroxylase / 2-methoxy-6-polyprenylphenol 4-hydroxylase: Coq6.
- 2-Polyprenyl-6-methoxy-1,4-benzoquinone + S-Adenosyl-L-methionine <=> 2-Polyprenyl-3-methyl-6-methoxy-1,4-benzoquinone + S-Adenosyl-L-homocysteine (R08774). Catalysed by 2-methoxy-6-polyprenyl-1,4-benzoquinol methylase: Coq5.

The pathway described above: Ubiquinone and other terpenoid-quinone biosynthesis - Leptopilina boulardi
KEGG pathway lbd00130
Class: Metabolism > Metabolism of cofactors and vitamins
